Organism: Lentibacter algarum SH36, genome GCF_030159915.1 (Alphaproteobacteria); 17 of 20 orthologous groups of one pathway present.

- PurF, Glutamine phosphoribosylpyrophosphate amidotransferase (COG0034; EC 2.4.2.14): LentiSH36_RS07335 (WP_284263055.1, 488 aa)
- PurD, Phosphoribosylamine-glycine ligase (COG0151; EC 6.3.4.13): LentiSH36_RS02325 (WP_089887547.1, 421 aa)
- PurN, Folate-dependent phosphoribosylglycinamide formyltransferase (COG0299; EC 2.1.2.2): LentiSH36_RS05390 (WP_089888487.1, 195 aa)
- PurU, Formyltetrahydrofolate hydrolase (COG0788; EC 3.5.1.10): LentiSH36_RS05785 (WP_089891688.1, 294 aa)
- PurL1, Phosphoribosylformylglycinamidine (FGAM) synthase, synthetase domain (COG0046; EC 6.3.5.3): LentiSH36_RS05630 (WP_089891384.1, 721 aa)
- PurL2, Phosphoribosylformylglycinamidine (FGAM) synthase, glutamine amidotransferase domain (COG0047; EC 6.3.5.3): LentiSH36_RS05445 (WP_089888506.1, 222 aa)
- PurS, Phosphoribosylformylglycinamidine (FGAM) synthase, PurS subunit (COG1828; EC 6.3.5.3): LentiSH36_RS05435 (WP_089888503.1, 76 aa)
- PurM, Phosphoribosylaminoimidazole (AIR) synthetase (COG0150; EC 6.3.3.1): LentiSH36_RS05385 (WP_089888486.1, 347 aa)
- PurK, Phosphoribosylaminoimidazole carboxylase (NCAIR synthetase) (COG0026; EC 6.3.4.18): LentiSH36_RS01920 (WP_089887434.1, 356 aa)
- PurE, Phosphoribosylcarboxyaminoimidazole (NCAIR) mutase (COG0041; EC 5.4.99.18): LentiSH36_RS01925 (WP_089887436.1, 161 aa)
- PurC, Phosphoribosylaminoimidazole-succinocarboxamide (SAICAR) synthase (COG0152; EC 6.3.2.6): LentiSH36_RS05430 (WP_089888502.1, 252 aa)
- PurB, Adenylosuccinate lyase (COG0015; EC 4.3.2.2): LentiSH36_RS08230 (WP_089890035.1, 443 aa), LentiSH36_RS08865 (WP_089891520.1, 435 aa)
- PurH, Phosphoribosylaminoimidazolecarboxamide formyltransferase (AICAR transformylase) (COG0138; EC 2.1.2.3): LentiSH36_RS13165 (WP_089893172.1, 531 aa)
- PurA, Adenylosuccinate synthase (COG0104; EC 6.3.4.4): LentiSH36_RS07925 (WP_089890206.1, 431 aa)
- GuaB, IMP dehydrogenase/GMP reductase (COG0516; EC 1.1.1.205): LentiSH36_RS05220 (WP_089888443.1, 482 aa)
- GuaA1, GMP synthase, glutamine amidotransferase domain (COG0518; EC 6.3.5.2): LentiSH36_RS00295 (WP_089886933.1, 232 aa), LentiSH36_RS04435 (WP_089888216.1, 228 aa), LentiSH36_RS05860 (WP_089891685.1, 523 aa), LentiSH36_RS07980 (WP_089890186.1, 229 aa), LentiSH36_RS13330 (WP_089893269.1, 245 aa)
- GuaA2, GMP synthase, PP-ATPase domain/subunit (COG0519; EC 6.3.5.2): LentiSH36_RS05860 (WP_089891685.1, 523 aa)
Not found in this genome: PurT (COG0027), PurP (COG1759), PurO (COG3363)

Pathway or system: Purine biosynthesis.
